A KEGG organism pathway
Organism: Bacillus kandeliae (Prokaryotes > Bacteria > Bacilli > Bacillus)
The steps and any description are KEGG's general ones. This genome's genes are matched to them by orthology.
Only part of this genome's gene assignments is listed here.

Reaction sequence 1 (genes listed for only part of it)
(1) UMP <=> UDP. ATP + UMP <=> ADP + UDP (R00158, EC 2.7.4.22). Catalysed by uridylate kinase: pyrH (WDJ61_06970).
(2) UDP <=> UTP. ATP + UDP <=> ADP + UTP (R00156, EC 2.7.4.6). Catalysed by nucleoside-diphosphate kinase: ndk (WDJ61_11110).
(3) UTP => CTP. Reaction R00571 or R00573.
(4) CTP <=> CDP. ATP + CDP <=> ADP + CTP (R00570, EC 2.7.4.6). Catalysed by nucleoside-diphosphate kinase: ndk.

Further reactions
* Uracil <=> 5,6-Dihydrouracil. 5,6-Dihydrouracil + NAD+ <=> Uracil + NADH + H+ (R00977, EC 1.3.1.1). Catalysed by dihydropyrimidine dehydrogenase (NAD+) subunit PreA: preA (WDJ61_02815).
* 5,6-Dihydrouracil <=> 3-Ureidopropionate. 5,6-Dihydrouracil + H2O <=> 3-Ureidopropionate (R02269, EC 3.5.2.2). Catalysed by dihydropyrimidinase: hydA (WDJ61_02820).
* Thymine <=> (R)-5,6-Dihydrothymine. (R)-5,6-Dihydrothymine + NAD+ <=> Thymine + NADH + H+ (R11026, EC 1.3.1.1). Catalysed by dihydropyrimidine dehydrogenase (NAD+) subunit PreA: preA.
* (R)-5,6-Dihydrothymine <=> (R)-3-Ureidoisobutyrate. (R)-5,6-Dihydrothymine + H2O <=> (R)-3-Ureidoisobutyrate (R03055, EC 3.5.2.2). Catalysed by dihydropyrimidinase: hydA.
* L-Glutamine => Carbamoyl phosphate. 2 ATP + L-Glutamine + HCO3- + H2O <=> 2 ADP + Orthophosphate + L-Glutamate + Carbamoyl phosphate (R00575, EC 6.3.5.5). Catalysed by carbamoyl-phosphate synthase large subunit: carB (WDJ61_06500).
* Carbamoyl phosphate => N-Carbamoyl-L-aspartate. Carbamoyl phosphate + L-Aspartate <=> Orthophosphate + N-Carbamoyl-L-aspartate (R01397, EC 2.1.3.2). Catalysed by aspartate carbamoyltransferase catalytic subunit: WDJ61_06485.
* Orotate + 5-Phospho-alpha-D-ribose 1-diphosphate <=> Orotidine 5'-phosphate. Orotidine 5'-phosphate + Diphosphate <=> Orotate + 5-Phospho-alpha-D-ribose 1-diphosphate (R01870, EC 2.4.2.10). Catalysed by orotate phosphoribosyltransferase: pyrE (WDJ61_06520).
* Orotidine 5'-phosphate => UMP. Orotidine 5'-phosphate <=> UMP + CO2 (R00965, EC 4.1.1.23). Catalysed by orotidine-5'-phosphate decarboxylase: pyrF (WDJ61_06515).
* dUDP <=> dUTP. ATP + dUDP <=> ADP + dUTP (R02331, EC 2.7.4.6). Catalysed by nucleoside-diphosphate kinase: ndk.
* dTMP => dTDP. ATP + dTMP <=> ADP + dTDP (R02094, EC 2.7.4.9). Catalysed by dTMP kinase: tmk (WDJ61_00185).
* dTDP <=> dTTP. ATP + dTDP <=> ADP + dTTP (R02093, EC 2.7.4.6). Catalysed by nucleoside-diphosphate kinase: ndk.
* Uracil => UMP. UMP + Diphosphate <=> Uracil + 5-Phospho-alpha-D-ribose 1-diphosphate (R00966, EC 2.4.2.9). Catalysed by uracil phosphoribosyltransferase: upp (WDJ61_17270); pyrimidine operon attenuation protein / uracil phosphoribosyltransferase: pyrR (WDJ61_06480).
* Uridine => UMP. ATP + Uridine <=> ADP + UMP (R00964, EC 2.7.1.48). Catalysed by uridine kinase: udk (WDJ61_12730).
* Uridine => UMP. UTP + Uridine <=> UDP + UMP (R00967). Catalysed by uridine kinase: udk.
* Uridine => UMP. GTP + Uridine <=> GDP + UMP (R00968, EC 2.7.1.48). Catalysed by uridine kinase: udk.
* Uridine => UMP. ITP + Uridine <=> IDP + UMP (R00970). Catalysed by uridine kinase: udk.
* Uridine => UMP. dGTP + Uridine <=> dGDP + UMP (R01880). Catalysed by uridine kinase: udk.
* Uridine => UMP. dTTP + Uridine <=> dTDP + UMP (R02097). Catalysed by uridine kinase: udk.
* Uridine => UMP. dCTP + Uridine <=> dCDP + UMP (R02327). Catalysed by uridine kinase: udk.
* Uridine => UMP. dUTP + Uridine <=> dUDP + UMP (R02332). Catalysed by uridine kinase: udk.
* dUMP => dUDP. ATP + dUMP <=> ADP + dUDP (R02098, EC 2.7.4.9). Catalysed by dTMP kinase: tmk.
* Cytidine => CMP. ATP + Cytidine <=> ADP + CMP (R00513, EC 2.7.1.48). Catalysed by uridine kinase: udk.
* Cytidine => CMP. UTP + Cytidine <=> UDP + CMP (R00516). Catalysed by uridine kinase: udk.
* CMP <=> CDP. ATP + CMP <=> ADP + CDP (R00512, EC 2.7.4.25). Catalysed by CMP/dCMP kinase: cmk (WDJ61_11185).
* dCDP <=> dCTP. ATP + dCDP <=> ADP + dCTP (R02326, EC 2.7.4.6). Catalysed by nucleoside-diphosphate kinase: ndk.
* dCMP <=> dCDP. ATP + dCMP <=> ADP + dCDP (R01665, EC 2.7.4.25). Catalysed by CMP/dCMP kinase: cmk.
* 2'-Deoxy-5-hydroxymethylcytidine-5'-diphosphate => 2'-Deoxy-5-hydroxymethylcytidine-5'-triphosphate. 2'-Deoxy-5-hydroxymethylcytidine-5'-diphosphate + ATP <=> 2'-Deoxy-5-hydroxymethylcytidine-5'-triphosphate + ADP (R00139, EC 2.7.4.6). Catalysed by nucleoside-diphosphate kinase: ndk.
* Cytidine => CMP. GTP + Cytidine <=> GDP + CMP (R00517, EC 2.7.1.48). Catalysed by uridine kinase: udk.
* Cytidine => CMP. dATP + Cytidine <=> dADP + CMP (R01548). Catalysed by uridine kinase: udk.
* Cytidine => CMP. dGTP + Cytidine <=> dGDP + CMP (R02091). Catalysed by uridine kinase: udk.
* Cytidine => CMP. dCTP + Cytidine <=> dCDP + CMP (R02371). Catalysed by uridine kinase: udk.
* Cytidine => CMP. dUTP + Cytidine <=> dUDP + CMP (R02372). Catalysed by uridine kinase: udk.
* 2',3'-Cyclic UMP => 3'-UMP. 2',3'-Cyclic UMP + H2O <=> 3'-UMP (R03538, EC 3.1.4.16). Catalysed by 2',3'-cyclic-nucleotide 2'-phosphodiesterase: WDJ61_07205.
* 2',3'-Cyclic CMP => 3'-CMP. 2',3'-Cyclic CMP + H2O <=> 3'-CMP (R03929, EC 3.1.4.16). Catalysed by 2',3'-cyclic-nucleotide 2'-phosphodiesterase: WDJ61_07205.

The pathway described above: Pyrimidine metabolism - Bacillus kandeliae
KEGG pathway bkn00240
Class: Metabolism > Nucleotide metabolism
